Prephenate biosynthesis in Pseudoduganella violacea

Class: Metabolic intermediate biosynthesis. Proteins placed by automatic annotation (unreviewed entries).

Sub-pathway: prephenate from chorismate
Step 1 of 1: chorismate mutase (EC 5.4.99.5); prephenate dehydratase (EC 4.2.1.51). Genes: FHS03_002579 (A0A7W5FUA4)
  chorismate = prephenate [RHEA:13897]
  prephenate + H(+) = 3-phenylpyruvate + CO2 + H2O [RHEA:21648]
